UMP biosynthesis via salvage pathway in Desulfonatronum thiosulfatophilum

Class: Pyrimidine metabolism. Proteins placed by automatic annotation (unreviewed entries).

Sub-pathway: UMP from uracil
Step 1 of 1: uracil phosphoribosyltransferase (EC 2.4.2.9). Genes: upp (SAMN05660653_01356, A0A1G6C6R1)
  UMP + diphosphate = 5-phospho-alpha-D-ribose 1-diphosphate + uracil [RHEA:13017]
